EGFR Transactivation by Gastrin

Organism: Xenopus tropicalis
Source: Reactome R-XTR-2179392

Inferred computationally, by protein orthology, from the curated human pathway; names of forms and residue numbers follow that pathway's proteins.

Part of: Gastrin-CREB signalling pathway via PKC and MAPK

PMID: 16816139, 20398727

Steps in order:

Reaction 1: Mature HBEGF binds to EGFR, triggering dimerisation and autophosphorylation of the receptor
HBEGF(63-148) [extracellular region] + EGFR [plasma membrane] => HB-EGF:p-6Y-EGFR dimer [plasma membrane]
Where:
  HB-EGF:p-6Y-EGFR dimer = complex of 2 HB-EGF:p-6Y-EGFR
  HB-EGF:p-6Y-EGFR = complex of HBEGF(63-148), p-6Y-EGFR (egfr)
  p-6Y-EGFR (egfr): with O4'-phospho-L-tyrosine at 1016, O4'-phospho-L-tyrosine at 1069, O4'-phospho-L-tyrosine at 1092, O4'-phospho-L-tyrosine at 1110, O4'-phospho-L-tyrosine at 1172, O4'-phospho-L-tyrosine at 1197
PMID: 1840698, 9135143
Leads to: step 2

Reaction 2: GRB2:SOS1 binds to HBEGF:p-Y-EGFR
GRB2-1:SOS1 [cytosol] + HB-EGF:p-6Y-EGFR dimer [plasma membrane] => GRB2:SOS1:HB-EGF:p-6Y-EGFR [plasma membrane]
Where:
  GRB2-1:SOS1 = complex of SOS1, GRB2-1
  GRB2:SOS1:HB-EGF:p-6Y-EGFR = complex of GRB2-1:SOS1, HB-EGF:p-6Y-EGFR dimer
PMID: 7518560, 7527043
Leads to: step 3
Leads on, in another pathway, to: RAS GEFs promote RAS nucleotide exchange (in RAF/MAP kinase cascade)

Reaction 3: SOS1-mediated nucleotide exchange of RAS (HB-EFG-initiated)
GTP [cytosol] + p21 RAS:GDP [plasma membrane] => GDP [cytosol] + p21 RAS:GTP [plasma membrane]
Enzyme or catalyst: GRB2:SOS1:HB-EGF:p-6Y-EGFR [plasma membrane], guanyl-nucleotide exchange factor activity
Where:
  p21 RAS:GDP = complex of GDP, Ghost homologue of mature p21 RAS
  p21 RAS:GTP = complex of GTP, Ghost homologue of mature p21 RAS
PMID: 8493579

Members (4): egfr, grb2, hbegf, sos1